1-deoxy-D-xylulose 5-phosphate biosynthesis in Clostridium fungisolvens

Class: Metabolic intermediate biosynthesis. Proteins placed by automatic annotation (unreviewed entries).

Sub-pathway: 1-deoxy-D-xylulose 5-phosphate from D-glyceraldehyde 3-phosphate and pyruvate
Step 1 of 1: 1-deoxy-D-xylulose-5-phosphate synthase (EC 2.2.1.7). Genes: dxs (bsdtw1_02800, A0A6V8SIY3)
  D-glyceraldehyde 3-phosphate + pyruvate + H(+) = 1-deoxy-D-xylulose 5-phosphate + CO2 [RHEA:12605]

Not placed at a step:
Other members. Genes: bsdtw1_03336 (A0A6V8SKZ2)
